# Flagellar assembly - Leptospirillum ferrooxidans
KEGG pathway lfc02040
Organism: Leptospirillum ferrooxidans (Prokaryotes > Bacteria > Nitrospirota > Leptospirillum)
Derived from the reference map by orthology, which does not show that the pathway is active here.
Class: Cellular Processes > Cell motility

## Genes
- fliE (LFE_0269): flagellar hook-basal body complex subunit [K02408]
- fliF (LFE_0270): putative flagellar M-ring protein [K02409]
- fliG (LFE_0271): flagellar motor switch protein [K02410]
- fliH (LFE_0272): putative flagellar assembly protein [K02411]
- fliI (LFE_0273): putative flagellar protein export ATPase [K02412; EC 7.4.2.8]
- LFE_0276: hypothetical protein [K02414]
- LFE_0279: flagellar basal bodyassociated protein [K02415]
- fliM (LFE_0529): putative flagellar motor switch protein [K02416]
- fliM (LFE_2071): flagellar motor switch protein [K02416]
- fliN (LFE_0280): putative flagellar motor switch protein [K02417]
- fliO_fliZ (LFE_0281): putative flagellar protein [K02418]
- fliP (LFE_0282): flagellar biosynthetic protein [K02419]
- fliQ (LFE_0283): putative flagellar biosynthesis protein [K02420]
- fliR (LFE_0284): putative flagellar biosynthesis protein [K02421]
- flhA (LFE_0286): flagellar biosynthesis protein [K02400]
- flhB (LFE_0285): putative flagellar biosynthesis protein [K02401]
- LFE_2104: hypothetical protein [K02386]
- flgB (LFE_0267): flagellar basalbody rod protein [K02387]
- flgC (LFE_0268): flagellar basalbody rod protein [K02388]
- flgD (LFE_0277): putative flagellar hook capping protein [K02389]
- flgE (LFE_0278): flagellar hook protein [K02390]
- LFE_2106: putative flagellar basal body rod protein [K02391]
- LFE_2105: flagellar basal body rod protein [K02392]
- flgI (LFE_2102): putative flagellar P-ring protein [K02394]
- LFE_2101: hypothetical protein [K02395]
- flgK (LFE_2097): putative flagellar hookassociated protein [K02396]
- flgL (LFE_2096): putative flagellar hookassociated protein [K02397]
- fliC (LFE_2093): flagellin [K02406]
- fliC (LFE_2100): flagellin [K02406]
- fliD (LFE_2092): putative flagellar hook-associated protein [K02407]
- fliS (LFE_2091): putative flagellar protein [K02422]
- motA (LFE_0294): flagellar motor component [K02556]
- ompA_motB (LFE_0295): putative flagellar motor protein [K02557]
- LFE_2099: hypothetical protein [K02398]
- LFE_0992: putative RNA polymerase, sigma-70 subunit, RpoD family [K03086]
- rpoD (LFE_2017): RNA polymerase, sigma 70 subunit [K03086]
- LFE_0263: putative sigma-54 specific transcriptional regulator [K10941]
- LFE_0595: hypothetical protein [K03092]
- rpoN (LFE_1491): putative RNA polymerase, sigma-54 subunit [K03092]
- LFE_0289: hypothetical protein [K02405]
